MapMan bin: DNA damage response > nonhomologous end-joining (NHEJ) repair > LIG4-XRCC4 ligase complex > component XRCC4
Species: Phyllostachys edulis
Database: MapMan bin assignment (PLAZA 5.0)
Identifier: 14.4.3.2
Parent bin: DNA damage response > nonhomologous end-joining (NHEJ) repair > LIG4-XRCC4 ligase complex

Genes assigned to this bin (1):
- PH02Gene12512
